L-cysteine biosynthesis in Sphingomonas leidyi

Class: Amino-acid biosynthesis. Proteins placed by automatic annotation (unreviewed entries).

Sub-pathway: L-cysteine from L-serine
Step 2 of 2: cysteine synthase (EC 2.5.1.47). Genes: FHR20_001676 (A0A7X5UYR4)
  O-acetyl-L-serine + hydrogen sulfide = L-cysteine + acetate [RHEA:14829]
